Pantothenate/CoA biosynthesis in Pelosinus fermentans JBW45

Genome GCF_000271665.2 (Negativicutes); 7 of 13 orthologous groups present.

- PanB, Ketopantoate hydroxymethyltransferase (COG0413; EC 2.1.2.11): JBW_RS20695 (WP_007960348.1, 279 aa)
- PanE, Ketopantoate reductase (COG1893; EC 1.1.1.169): JBW_RS18685 (WP_007954194.1, 342 aa)
- PanD, Aspartate 1-decarboxylase (COG0853; EC 4.1.1.11): JBW_RS20685 (WP_007960350.1, 128 aa)
- PanC, Pantothenate synthetase (pantoate--beta-alanine ligase, AMP-forming) (COG0414; EC 6.3.2.1): JBW_RS20690 (WP_007960349.1, 281 aa)
- CoaBC, Phosphopantothenoylcysteine synthetase (COG0452; EC 4.1.1.36;EC 6.3.2.5): JBW_RS10325 (WP_007953045.1, 398 aa)
- CoaD, Phosphopantetheine adenylyltransferase (COG0669; EC 2.7.7.3): JBW_RS10485 (WP_007952985.1, 160 aa)
- CoaE, Dephospho-CoA kinase (COG0237; EC 2.7.1.24): JBW_RS24450 (WP_007955491.1, 204 aa)
Not found in this genome: GadA (COG0076), aPPS (COG1701), CoaA (COG1072), PanK (COG5146), PoK (COG1829), CAB4 (COG1019)
